Cholesterol metabolism in Proteus vulgaris ATCC 49132
Subsystem of AGORA2 Proteus vulgaris ATCC 49132, a genome-scale metabolic model of Proteus vulgaris ATCC 49132, version 2.01. It holds 4 reactions and 3 genes.
Reactions are grouped by the subsystem they have in other AGORA2 strains.

1. Dimethylallyltranstransferase, EC 2.5.1.1
   Dimethylallyl diphosphate + Isopentenyl diphosphate -> Geranyl diphosphate + Diphosphate  (cytoplasm)
   Genes: Proteus_vulgaris_ATCC_49132__.RAST.CDS.272 and unknown gene and Proteus_vulgaris_ATCC_49132__.RAST.CDS.3491 and unknown gene

2. Geranyltranstransferase, EC 2.5.1.10
   Geranyl diphosphate + Isopentenyl diphosphate -> Farnesyl diphosphate + Diphosphate  (cytoplasm)
   Genes: Proteus_vulgaris_ATCC_49132__.RAST.CDS.272 and Proteus_vulgaris_ATCC_49132__.RAST.CDS.3491 and unknown genes

3. Farnesyltranstransferase, EC 2.5.1.29
   Farnesyl diphosphate + Isopentenyl diphosphate -> 2-trans,6-trans,10-trans-geranylgeranyl diphosphate(3-) + Diphosphate  (cytoplasm)
   Genes: Proteus_vulgaris_ATCC_49132__.RAST.CDS.3491

4. Farnesyltranstransferase (Trans, Trans, Cis-Geranylgeranyl Diphosphate-Generating), EC 2.5.1.-
   Farnesyl diphosphate + Isopentenyl diphosphate -> Diphosphate + trans,trans,cis-Geranylgeranyl diphosphate  (cytoplasm)
   Genes: Proteus_vulgaris_ATCC_49132__.RAST.CDS.1067

Genes: Proteus_vulgaris_ATCC_49132__.RAST.CDS.272, Proteus_vulgaris_ATCC_49132__.RAST.CDS.3491, Proteus_vulgaris_ATCC_49132__.RAST.CDS.1067